Pathway: Valine, leucine and isoleucine biosynthesis - Pseudomonas coronafaciens pv. oryzae
KEGG pathway pcof00290
Organism: Pseudomonas coronafaciens pv. oryzae (Prokaryotes > Bacteria > other Gammaproteobacteria > Pseudomonas)
The steps and any description are KEGG's general ones. This genome's genes are matched to them by orthology.
Class: Metabolism > Amino acid metabolism

Valine/isoleucine biosynthesis, pyruvate => valine / 2-oxobutanoate => isoleucine (module M00019, complete in this genome)
(1) Pyruvate => (S)-2-Acetolactate. (S)-2-Acetolactate + CO2 <=> 2 Pyruvate (R00226, EC 2.2.1.6). Catalysed by acetolactate synthase I/II/III large subunit: POR16_19945; acetolactate synthase I/III small subunit: ilvN (POR16_19940).
(2) (S)-2-Acetolactate <=> 3-Hydroxy-3-methyl-2-oxobutanoic acid (R05071, EC 1.1.1.86). Catalysed by ketol-acid reductoisomerase: ilvC (POR16_19935).
(3) 3-Hydroxy-3-methyl-2-oxobutanoic acid <=> (R)-2,3-Dihydroxy-3-methylbutanoate. (R)-2,3-Dihydroxy-3-methylbutanoate + NADP+ <=> 3-Hydroxy-3-methyl-2-oxobutanoic acid + NADPH + H+ (R04440, EC 1.1.1.86). Catalysed by ketol-acid reductoisomerase: ilvC.
  Alternative to steps 2-3: (S)-2-Acetolactate => (R)-2,3-Dihydroxy-3-methylbutanoate. (R)-2,3-Dihydroxy-3-methylbutanoate + NADP+ <=> (S)-2-Acetolactate + NADPH + H+ (R04439, EC 1.1.1.86). Catalysed by ketol-acid reductoisomerase: ilvC.
(4) (R)-2,3-Dihydroxy-3-methylbutanoate => 3-Methyl-2-oxobutanoic acid. (R)-2,3-Dihydroxy-3-methylbutanoate <=> 3-Methyl-2-oxobutanoic acid + H2O (R04441, EC 4.2.1.9). Catalysed by dihydroxy-acid dehydratase: ilvD (POR16_02030).
(5) 3-Methyl-2-oxobutanoic acid => L-Valine. L-Valine + 2-Oxoglutarate <=> 3-Methyl-2-oxobutanoic acid + L-Glutamate (R01214, EC 2.6.1.42). Catalysed by branched-chain amino acid aminotransferase: POR16_18515.
(6) New starting compound: 2-Oxobutanoate => (S)-2-Aceto-2-hydroxybutanoate. Pyruvate + 2-Oxobutanoate <=> (S)-2-Aceto-2-hydroxybutanoate + CO2 (R08648, EC 2.2.1.6). Catalysed by acetolactate synthase I/II/III large subunit: POR16_19945; acetolactate synthase I/III small subunit: ilvN.
(7) (S)-2-Aceto-2-hydroxybutanoate <=> (R)-3-Hydroxy-3-methyl-2-oxopentanoate (R05069, EC 1.1.1.86). Catalysed by ketol-acid reductoisomerase: ilvC.
(8) (R)-3-Hydroxy-3-methyl-2-oxopentanoate <=> (R)-2,3-Dihydroxy-3-methylpentanoate. (R)-2,3-Dihydroxy-3-methylpentanoate + NADP+ <=> (R)-3-Hydroxy-3-methyl-2-oxopentanoate + NADPH + H+ (R05068, EC 1.1.1.86). Catalysed by ketol-acid reductoisomerase: ilvC.
(9) (R)-2,3-Dihydroxy-3-methylpentanoate => (S)-3-Methyl-2-oxopentanoic acid. (R)-2,3-Dihydroxy-3-methylpentanoate <=> (S)-3-Methyl-2-oxopentanoic acid + H2O (R05070, EC 4.2.1.9). Catalysed by dihydroxy-acid dehydratase: ilvD.
(10) (S)-3-Methyl-2-oxopentanoic acid => L-Isoleucine. L-Isoleucine + 2-Oxoglutarate <=> (S)-3-Methyl-2-oxopentanoic acid + L-Glutamate (R02199, EC 2.6.1.42). Catalysed by branched-chain amino acid aminotransferase: POR16_18515.

Leucine biosynthesis, 2-oxoisovalerate => 2-oxoisocaproate (module M00432, complete in this genome)
(1) 3-Methyl-2-oxobutanoic acid + Acetyl-CoA => alpha-Isopropylmalate. alpha-Isopropylmalate + CoA <=> Acetyl-CoA + 3-Methyl-2-oxobutanoic acid + H2O (R01213, EC 2.3.3.13). Catalysed by 2-isopropylmalate synthase: leuA (POR16_17950).
(2) alpha-Isopropylmalate <=> (2R,3S)-3-Isopropylmalate. alpha-Isopropylmalate <=> 2-Isopropylmaleate + H2O (R03968, EC 4.2.1.33). Catalysed by 3-isopropylmalate/(R)-2-methylmalate dehydratase large subunit: leuC (POR16_09030); 3-isopropylmalate/(R)-2-methylmalate dehydratase small subunit: leuD (POR16_09035). Then: (2R,3S)-3-Isopropylmalate <=> 2-Isopropylmaleate + H2O (R04001, EC 4.2.1.33). Catalysed by 3-isopropylmalate/(R)-2-methylmalate dehydratase large subunit: leuC; 3-isopropylmalate/(R)-2-methylmalate dehydratase small subunit: leuD.
(3) (2R,3S)-3-Isopropylmalate => 4-Methyl-2-oxopentanoate. (2R,3S)-3-Isopropylmalate + NAD+ <=> (2S)-2-Isopropyl-3-oxosuccinate + NADH + H+ (R04426, EC 1.1.1.85). Catalysed by 3-isopropylmalate dehydrogenase: leuB (POR16_09040). Then: 4-Methyl-2-oxopentanoate + CO2 <=> (2S)-2-Isopropyl-3-oxosuccinate (R01652). Non-enzymatic.

Isoleucine biosynthesis, pyruvate => 2-oxobutanoate (module M00535, partly present)
(1) Pyruvate => (R)-2-Methylmalate. Reaction R07399. No gene is listed for this step.
(2) (R)-2-Methylmalate => 2-Methylmaleate. (R)-2-Methylmalate <=> 2-Methylmaleate + H2O (R03896, EC 4.2.1.35). Catalysed by 3-isopropylmalate/(R)-2-methylmalate dehydratase large subunit: leuC; 3-isopropylmalate/(R)-2-methylmalate dehydratase small subunit: leuD.
(3) 2-Methylmaleate => D-erythro-3-Methylmalate. 2-Methylmaleate + H2O <=> D-erythro-3-Methylmalate (R03898, EC 4.2.1.35). Catalysed by 3-isopropylmalate/(R)-2-methylmalate dehydratase large subunit: leuC; 3-isopropylmalate/(R)-2-methylmalate dehydratase small subunit: leuD.
(4) D-erythro-3-Methylmalate => 2-Oxobutanoate. 2-Oxobutanoate + CO2 + NADH + H+ <=> D-erythro-3-Methylmalate + NAD+ (R00994, EC 1.1.1.85). Catalysed by 3-isopropylmalate dehydrogenase: leuB.

Further reactions
  L-Threonine => 2-Oxobutanoate. L-Threonine <=> 2-Oxobutanoate + Ammonia (R00996, EC 4.3.1.19). Catalysed by threonine dehydratase: ilvA (POR16_16395), ilvA (POR16_23850).
  3-Methyl-2-oxobutanoic acid <=> L-Valine. L-Valine + Pyruvate <=> 3-Methyl-2-oxobutanoic acid + L-Alanine (R01215, EC 2.6.1.66). Catalysed by alanine-synthesizing transaminase: POR16_07210.
  L-Leucine <=> 4-Methyl-2-oxopentanoate. L-Leucine + 2-Oxoglutarate <=> 4-Methyl-2-oxopentanoate + L-Glutamate (R01090, EC 2.6.1.42). Catalysed by branched-chain amino acid aminotransferase: POR16_18515.

Modules complete in this genome
  Valine/isoleucine biosynthesis, pyruvate => valine / 2-oxobutanoate => isoleucine (M00019)
  Isoleucine biosynthesis, threonine => 2-oxobutanoate => isoleucine (M00570)
  Leucine biosynthesis, 2-oxoisovalerate => 2-oxoisocaproate (M00432)
